AGORA2 Bacteroides uniformis ERR1022412: Cell wall biosynthesis
Organism: Bacteroides uniformis ERR1022412
32 reactions and 20 genes.

1. CDP-glycerol polyglycerophosphate glycerophosphotransferase (CDPGLYCGPT)
   N-Acetyl-beta-D-mannosaminyl-1,4-N-acetyl-D- glucosaminyldiphosphoundecaprenol + 45 CDPglycerol <-> 45 CMP + 45 proton + Prenol-45n teichoic acid  (cytosol)
   Genes: ERR1022412.contigs.RAST.CDS.1225 and unknown gene

2. D-alanine-polyphosphoribitol ligase (ALAPGPL)
   45 D-alanine + 45 ATP + Prenol-45n teichoic acid -> 45 AMP + 45 Water + 45 Diphosphate + Prenol-45n teichoic acid-alanine substituted  (cytosol)
   Genes: unknown genes and ERR1022412.contigs.RAST.CDS.1941 and unknown gene

3. glucosamine-1-phosphate N-acetyltransferase (G1PACT), EC 2.3.1.157
   Acetyl-CoA + D-Glucosamine 1-phosphate -> N-Acetyl-D-glucosamine 1-phosphate + Coenzyme A + proton  (cytosol)

4. glutamine synthetase (uaaAgld) (GLNSP1), EC 6.3.1.2
   ATP + Ammonium + Undecaprenyl-diphospho-N-acetylmuramoyl-(N-acetylglucosamine)-L-alanyl-D-glutamyl-L-lysyl-D-alanyl-D-alanine -> ADP + proton + hydrogenphosphate + Undecaprenyl-diphospho-N-acetylmuramoyl-(N-acetylglucosamine)-L-alanyl-D-glutaminyl-L-lysyl-D-alanyl-D-alanine  (cytosol)
   Genes: ERR1022412.contigs.RAST.CDS.2326

5. phosphoglucosamine mutase (PGAMT), EC 5.4.2.10
   D-Glucosamine 1-phosphate <-> D-Glucosamine 6-phosphate  (cytosol)
   Genes: ERR1022412.contigs.RAST.CDS.4342

6. Stearoyl-glycerol-3-phosphate O-acyltransferase (SGAT)
   Glycerol 3-phosphate + Stearoyl-CoA (n-C18:0CoA) -> 1-octadecanoyl-sn-glycerol 3-phosphate + Coenzyme A  (cytosol)

7. DTDP-4-Dehydrorhamnose 3, 5-Epimerase (TDPDRE), EC 5.1.3.13
   dTDP-4-dehydro-6-deoxy-alpha-D-glucose(2-) -> dTDP-4-dehydro-6-deoxy-L-mannose(2-)  (cytosol)
   Genes: ERR1022412.contigs.RAST.CDS.2700 or ERR1022412.contigs.RAST.CDS.3887

8. myristoyl-lipoteichoic acid synthesis (n=24), linked, N-acetylglucosamine substituted (TECA5S140), EC 2.7.8.-
   Myristoyllipoteichoic acid (n=24), linked, unsubstituted + 24 UDP-N-acetyl-alpha-D-glucosamine(2-) <-> 24 proton + Myristoyllipoteichoic acid (n=24), linked, N-acetyl-D-glucosamine + 24 UDP  (cytosol)
   Genes: ERR1022412.contigs.RAST.CDS.2805

9. palmitoyl-lipoteichoic acid synthesis (n=24), linked, N-acetylglucosamine substituted (TECA5S160), EC 2.7.8.-
   Palmitoyllipoteichoic acid (n=24), linked, unsubstituted + 24 UDP-N-acetyl-alpha-D-glucosamine(2-) <-> 24 proton + Palmitoyllipoteichoic acid (n=24), linked, N-acetyl-D-glucosamine + 24 UDP  (cytosol)
   Genes: ERR1022412.contigs.RAST.CDS.2805

10. stearoyl-lipoteichoic acid synthesis (n=24), linked, N-acetylglucosamine substituted (TECA5S180), EC 2.7.8.-
   Stearoyllipoteichoic acid (n=24), linked, unsubstituted + 24 UDP-N-acetyl-alpha-D-glucosamine(2-) <-> 24 proton + Stearoyllipoteichoic acid (n=24), linked, N-acetyl-D-glucosamine + 24 UDP  (cytosol)
   Genes: ERR1022412.contigs.RAST.CDS.2805

11. anteisopentadecanoyl-lipoteichoic acid synthesis (n=24), linked, N-acetylglucosamine substituted (TECA5SAI15), EC 2.7.8.-
   Anteisopentadecanoyllipoteichoic acid (n=24), linked, unsubstituted + 24 UDP-N-acetyl-alpha-D-glucosamine(2-) <-> Anteisopentadecanoyllipoteichoic acid (n=24), linked, N-acetyl-D-glucosamine + 24 proton + 24 UDP  (cytosol)
   Genes: ERR1022412.contigs.RAST.CDS.2805

12. anteisoheptadecanoyl-lipoteichoic acid synthesis (n=24), linked, N-acetylglucosamine substituted (TECA5SAI17), EC 2.7.8.-
   Anteisoheptadecanoyllipoteichoic acid (n=24), linked, unsubstituted + 24 UDP-N-acetyl-alpha-D-glucosamine(2-) <-> Anteisoheptadecanoyllipoteichoic acid (n=24), linked, N-acetyl-D-glucosamine + 24 proton + 24 UDP  (cytosol)
   Genes: ERR1022412.contigs.RAST.CDS.2805

13. isotetradecanoyl-lipoteichoic acid synthesis (n=24), linked, N-acetylglucosamine substituted (TECA5SI14), EC 2.7.8.-
   Isotetradecanoyllipoteichoic acid (n=24), linked, unsubstituted + 24 UDP-N-acetyl-alpha-D-glucosamine(2-) <-> 24 proton + Isotetradecanoyllipoteichoic acid (n=24), linked, N-acetyl-D-glucosamine + 24 UDP  (cytosol)
   Genes: ERR1022412.contigs.RAST.CDS.2805

14. isopentadecanoyl-lipoteichoic acid synthesis (n=24), linked, N-acetylglucosamine substituted (TECA5SI15), EC 2.7.8.-
   Isopentadecanoyllipoteichoic acid (n=24), linked, unsubstituted + 24 UDP-N-acetyl-alpha-D-glucosamine(2-) <-> 24 proton + Isopentadecanoyllipoteichoic acid (n=24), linked, N-acetyl-D-glucosamine + 24 UDP  (cytosol)
   Genes: ERR1022412.contigs.RAST.CDS.2805

15. isohexadecanoyl-lipoteichoic acid synthesis (n=24), linked, N-acetylglucosamine substituted (TECA5SI16), EC 2.7.8.-
   Isohexadecanoyllipoteichoic acid (n=24), linked, unsubstituted + 24 UDP-N-acetyl-alpha-D-glucosamine(2-) <-> 24 proton + Isohexadecanoyllipoteichoic acid (n=24), linked, N-acetyl-D-glucosamine + 24 UDP  (cytosol)
   Genes: ERR1022412.contigs.RAST.CDS.2805

16. isoheptadecanoyl-lipoteichoic acid synthesis (n=24), linked, N-acetylglucosamine substituted (TECA5SI17), EC 2.7.8.-
   Isoheptadecanoyllipoteichoic acid (n=24), linked, unsubstituted + 24 UDP-N-acetyl-alpha-D-glucosamine(2-) <-> 24 proton + Isoheptadecanoyllipoteichoic acid (n=24), linked, N-acetyl-D-glucosamine + 24 UDP  (cytosol)
   Genes: ERR1022412.contigs.RAST.CDS.2805

17. teichuronic acid n=45 unlinked GalNAc-GlcA repeated (TEICH45)
   45 UDP-N-acetyl-D-galactosamine(2-) + 45 UDP-D-glucuronate <-> 45 proton + teichuronic acid (GlcA + GalNac, 45 repeating unit) + 45 UDP + 45 UMP  (cytosol)
   Genes: unknown genes and (ERR1022412.contigs.RAST.CDS.856 or ERR1022412.contigs.RAST.CDS.2707 or ERR1022412.contigs.RAST.CDS.1228) and ERR1022412.contigs.RAST.CDS.279

18. UDP-N-acetylenolpyruvoylglucosamine reductase (UAPGR), EC 1.1.1.158
   proton + Nicotinamide adenine dinucleotide phosphate - reduced + UDP-N-acetyl-3-O-(1-carboxyvinyl)-D-glucosamine -> Nicotinamide adenine dinucleotide phosphate + UDP-N-acetylmuramate  (cytosol)
   Genes: ERR1022412.contigs.RAST.CDS.3266

19. UDP-N-acetylmuramoyl-L-alanine synthetase (UAMAS), EC 6.3.2.8
   L-alanine + ATP + UDP-N-acetylmuramate -> ADP + proton + hydrogenphosphate + UDP-N-acetylmuramoyl-L-alanine  (cytosol)
   Genes: ERR1022412.contigs.RAST.CDS.1807

20. UDP-N-acetylmuramoyl-L-alanyl-D-glutamate synthetase (UAMAGS), EC 6.3.2.9
   ATP + D-Glutamate + UDP-N-acetylmuramoyl-L-alanine -> ADP + proton + hydrogenphosphate + UDP-N-acetylmuramoyl-L-alanyl-D-glutamate  (cytosol)
   Genes: ERR1022412.contigs.RAST.CDS.1804

21. UDP-N-acetylmuramoyl-L-alanyl-D-glutamyl-meso-2,6-diaminopimelate synthetase (UAAGDS), EC 6.3.2.13
   meso-2,6-Diaminoheptanedioate + ATP + UDP-N-acetylmuramoyl-L-alanyl-D-glutamate -> ADP + proton + hydrogenphosphate + UDP-N-acetylmuramoyl-L-alanyl-D-gamma-glutamyl-meso-2,6-diaminopimelate  (cytosol)
   Genes: ERR1022412.contigs.RAST.CDS.1802

22. UDP-N-acetylmuramoyl-L-alanyl-D-glutamyl-meso-2,6-diaminopimeloyl-D-alanyl-D-alanine synthetase (UGMDDS), EC 6.3.2.15
   D-Alanyl-D-alanine + ATP + UDP-N-acetylmuramoyl-L-alanyl-D-gamma-glutamyl-meso-2,6-diaminopimelate -> ADP + proton + hydrogenphosphate + UDP-N-acetylmuramoyl-L-alanyl-D-glutamyl-meso-2,6-diaminopimeloyl-D-alanyl-D-alanine  (cytosol)

23. phospho-N-acetylmuramoyl-pentapeptide-transferase (meso-2,6-diaminopimelate) (PAPPT3), EC 2.7.8.13
   Undecaprenyl phosphate + UDP-N-acetylmuramoyl-L-alanyl-D-glutamyl-meso-2,6-diaminopimeloyl-D-alanyl-D-alanine -> Undecaprenyl-diphospho-N-acetylmuramoyl-L-alanyl-D-glutamyl-meso-2,6-diaminopimeloyl-D-alanyl-D-alanine + UMP  (cytosol)
   Genes: ERR1022412.contigs.RAST.CDS.1803

24. UDP-N-acetylglucosamine-N-acetylmuramyl-(pentapeptide)pyrophosphoryl-undecaprenol N-acetylglucosamine transferase (UAGPT3), EC 2.4.1.227
   UDP-N-acetyl-alpha-D-glucosamine(2-) + Undecaprenyl-diphospho-N-acetylmuramoyl-L-alanyl-D-glutamyl-meso-2,6-diaminopimeloyl-D-alanyl-D-alanine -> proton + Undecaprenyl-diphospho-N-acetylmuramoyl-(N-acetylglucosamine)-L-ala-D-glu-meso-2,6-diaminopimeloyl-D-ala-D-ala + UDP  (cytosol)
   Genes: ERR1022412.contigs.RAST.CDS.1806

25. glutamine synthetase (uaagmda) (GLNSP3), EC 6.3.1.2
   ATP + Ammonium + Undecaprenyl-diphospho-N-acetylmuramoyl-(N-acetylglucosamine)-L-ala-D-glu-meso-2,6-diaminopimeloyl-D-ala-D-ala -> ADP + proton + hydrogenphosphate + Undecaprenyl-diphospho-N-acetylmuramoyl-(N-acetylglucosamine)-L-alanyl-D-glutaminyl-meso-2,6-diaminopimeloyl-D-alanyl-D-alanine  (cytosol)
   Genes: ERR1022412.contigs.RAST.CDS.2326

26. Peptidoglycan subunit synthesis (PEPGLY)
   Peptidoglycan polymer (n-1 subunits) + proton + Undecaprenyl-diphospho-N-acetylmuramoyl-(N-acetylglucosamine)-L-ala-D-glu-meso-2,6-diaminopimeloyl-D-ala-D-ala -> Peptidoglycan polymer (n subunits) + Carbon dioxide + Undecaprenyl diphosphate  (cytosol)

27. undecaprenyl-diphosphatase (UDCPDP), EC 3.6.1.27
   Water + Undecaprenyl diphosphate -> proton + hydrogenphosphate + Undecaprenyl phosphate  (cytosol)
   Genes: ERR1022412.contigs.RAST.CDS.1087

28. UDP-N-acetylglucosamine:undecaprenylphosphate N-acetylglucosamine -1-phosphate transferase (ACGAMT), EC 2.7.8.33
   UDP-N-acetyl-alpha-D-glucosamine(2-) + Undecaprenyl phosphate -> UMP + Undecaprenyl diphospho N-acetyl-glucosamine  (cytosol)
   Genes: ERR1022412.contigs.RAST.CDS.2805

29. phospho-N-acetylmuramoyl-pentapeptide-transferase (gamma-glutamate) (PAPPT2), EC 2.7.8.13
   UDP-N-acetylmuramoyl-L-alanyl-gamma-D-glutamyl-L-lysyl-D-alanyl-D-alanine + Undecaprenyl phosphate -> Undecaprenyl-diphospho-N-acetylmuramoyl-L-alanyl-gamma-D-glutamyl-L-lysyl-D-alanyl-D-alanine + UMP  (cytosol)
   Genes: ERR1022412.contigs.RAST.CDS.1803

30. UDP-N-acetylglucosamine-N-acetylmuramyl-(pentapeptide)pyrophosphoryl-undecaprenol N-acetylglucosamine transferase (UAGPT2), EC 2.4.1.227
   Undecaprenyl-diphospho-N-acetylmuramoyl-L-alanyl-gamma-D-glutamyl-L-lysyl-D-alanyl-D-alanine + UDP-N-acetyl-alpha-D-glucosamine(2-) -> proton + Undecaprenyl-diphospho-N-acetylmuramoyl-(N-acetylglucosamine)-L-alanyl-gamma-D-glutamyl-L-lysyl-D-alanyl-D-alanine + UDP  (cytosol)
   Genes: ERR1022412.contigs.RAST.CDS.1806

31. glutamine synthetase (uaaGgla) (GLNSP2), EC 6.3.1.2
   ATP + Ammonium + Undecaprenyl-diphospho-N-acetylmuramoyl-(N-acetylglucosamine)-L-alanyl-gamma-D-glutamyl-L-lysyl-D-alanyl-D-alanine -> ADP + proton + hydrogenphosphate + Undecaprenyl-diphospho-N-acetylmuramoyl-(N-acetylglucosamine)-L-alanyl-D-isoglutaminyl-L-lysyl-D-alanyl-D-alanine  (cytosol)
   Genes: ERR1022412.contigs.RAST.CDS.2326

32. Undecaprenyl diphosphate synthase (UDCPDPS), EC 2.5.1.31
   Farnesyl diphosphate + 8 Isopentenyl diphosphate -> 8 Diphosphate + Undecaprenyl diphosphate  (cytosol)
   Genes: ERR1022412.contigs.RAST.CDS.1651 or ERR1022412.contigs.RAST.CDS.1344